Organism: Streptomyces kanamyceticus. Proteins placed by automatic annotation (unreviewed entries).

Other members. Genes: prcA (CP970_35480, A0A5J6GKB5), prcB (CP970_35475, A0A5J6GM75), pup (CP970_35465, A0A5J6GN28), pafA (CP970_35495, A0A5J6GR96)

Pathway: proteasomal Pup-dependent pathway (protein degradation) in Streptomyces kanamyceticus.
